Chorismate biosynthesis in Natronorubrum aibiense

Class: Metabolic intermediate biosynthesis. Proteins placed by automatic annotation (unreviewed entries).

Sub-pathway: chorismate from D-erythrose 4-phosphate and phosphoenolpyruvate
Step 3 of 7: 3-dehydroquinate dehydratase (EC 4.2.1.10). Genes: aroD (GCU68_10230, A0A5P9P3Z9)
  3-dehydroquinate = 3-dehydroshikimate + H2O [RHEA:21096]
Step 4 of 7: shikimate dehydrogenase (NADP(+)) (EC 1.1.1.25). Genes: aroE (GCU68_12715, A0A5P9P7V6)
  shikimate + NADP(+) = 3-dehydroshikimate + NADPH + H(+) [RHEA:17737]
Step 5 of 7: shikimate kinase (EC 2.7.1.71). Genes: aroK (GCU68_20500, A0A5P9P9V5)
  shikimate + ATP = 3-phosphoshikimate + ADP + H(+) [RHEA:13121]
Step 6 of 7: 3-phosphoshikimate 1-carboxyvinyltransferase (EC 2.5.1.19). Genes: aroA (GCU68_13115, A0A5P9P5J9)
  3-phosphoshikimate + phosphoenolpyruvate = 5-O-(1-carboxyvinyl)-3-phosphoshikimate + phosphate [RHEA:21256]
Step 7 of 7: chorismate synthase (EC 4.2.3.5). Genes: aroC (GCU68_13130, A0A5P9P5R4)
  5-O-(1-carboxyvinyl)-3-phosphoshikimate = chorismate + phosphate [RHEA:21020]
